MapMan bin: Vesicle trafficking > post-Golgi trafficking > target membrane fusion > membrane fusion complexes > Qa-type SNARE components > SYP3-group component
Species: Musa acuminata
Database: MapMan bin assignment (PLAZA 5.0)
Identifier: 22.3.5.1.1.3
Parent bin: Vesicle trafficking > post-Golgi trafficking > target membrane fusion > membrane fusion complexes > Qa-type SNARE components

Genes assigned to this bin (3):
- Ma06_g06390
- Ma07_g08530
- Ma10_g28310
